Organism: Equus caballus

Receptors in cell-cell communication lists:
1. LOC100062768: listed by ConnectomeDB2025; inferred from the human pair; PMID 15623572

Ligand: HEBP1